Organism: Homo sapiens

Components:
- ANO9 (Anoctamin-9, UniProt A1A5B4)
- ANO4 (Anoctamin-4, UniProt Q32M45)
- TMEM101 (Transmembrane protein 101, UniProt Q96IK0)

hu.MAP: huMAP3_02582.1
Evidence: machine learning method evidence used in automatic assertion (ECO:0008004)

Complex: Predicted complex ANO4-ANO9-TMEM101
Complex Portal accession: CPX-10606